MapMan bin: Protein homeostasis > ubiquitin-proteasome system > ubiquitin-fold protein deconjugation
Species: Trochodendron aralioides
Database: MapMan bin assignment (PLAZA 5.0)
Identifier: 19.2.3
Parent bin: Protein homeostasis > ubiquitin-proteasome system
Child terms with annotated genes: Protein homeostasis > ubiquitin-proteasome system > ubiquitin-fold protein deconjugation > ubiquitin deconjugation (58); Protein homeostasis > ubiquitin-proteasome system > ubiquitin-fold protein deconjugation > SUMO deconjugation (8); Protein homeostasis > ubiquitin-proteasome system > ubiquitin-fold protein deconjugation > RUB deconjugation (21); Protein homeostasis > ubiquitin-proteasome system > ubiquitin-fold protein deconjugation > UFM deconjugation (1)

Protein homeostasis > ubiquitin-proteasome system > ubiquitin-fold protein deconjugation > ubiquitin deconjugation (58):
- TAR362G1186
- TAR365G1117
- TAR369G0548
- TAR369G0807
- TAR369G0925
- TAR371G0898
- TAR371G1195
- TAR374G0634
- TAR375G1111
- TAR376G0667
- TAR376G0948
- TAR376G0991
- TAR381G0148
- TAR381G1209
- TAR383G0569
- TAR383G0762
- TAR622G0753
- TAR623G0366
- TAR623G0632
- TAR623G0727
- TAR623G1480
- TAR624G0199
- TAR624G1242
- TAR625G0471
- TAR625G0476
- TAR625G1132
- TAR625G1185
- TAR625G1378
- TAR626G0060
- TAR626G0838
- TAR626G1058
- TAR626G1189
- TAR626G1591
- TAR626G1864
- TAR628G1265
- TAR629G0638
- TAR629G2137
- TAR629G3078
- TAR633G0382
- TAR633G1099
- TAR633G1177
- TAR633G1321
- TAR633G1887
- TAR633G2577
- TAR633G2800
- TAR636G0133
- TAR636G0234
- TAR636G0839
- TAR636G1009
- TAR636G1107
- TAR636G1693
- TAR636G1835
- TAR636G1977
- TAR636G2085
- TAR636G2178
- TAR636G2629
- TAR636G2892
- TAR636G3554

Protein homeostasis > ubiquitin-proteasome system > ubiquitin-fold protein deconjugation > SUMO deconjugation (8):
- TAR362G1211
- TAR365G0991
- TAR374G0798
- TAR374G1183
- TAR381G1516
- TAR625G0946
- TAR633G1583
- TAR636G2312

Protein homeostasis > ubiquitin-proteasome system > ubiquitin-fold protein deconjugation > RUB deconjugation (21):
- TAR375G0928
- TAR626G0831
- TAR626G0400
- TAR374G1595
- TAR623G0430
- TAR636G2629
- TAR629G0358
- TAR636G2892
- TAR376G0296
- TAR371G1167
- TAR633G2800
- TAR371G1244
- TAR376G0532
- TAR371G0838
- TAR629G2862
- TAR623G1453
- TAR629G3078
- TAR374G0382
- TAR376G0174
- TAR381G0540
- TAR375G0585

Protein homeostasis > ubiquitin-proteasome system > ubiquitin-fold protein deconjugation > UFM deconjugation (1):
- TAR622G0802
